EMBL GEMs Hyalangium minutum DSM 14724: Aromatic Compound degradation
Organism: Hyalangium minutum DSM 14724
7 reactions and 6 genes.
The model file names no subsystems; reactions are grouped by the subsystem or pathway that their identifiers have in BiGG, VMH, KEGG or MetaCyc, so a group may be only a fragment of its pathway.

1. Benzaldehyde dehydrogenase, EC 1.2.1.29
   H2O + NAD+ + Benzaldehyde -> 2 H+ + NADH + Benzoate  (cytosol)
   Genes: WP_044197229.1

2. Benzoate CoA ligase, EC 6.2.1.25
   ATP + CoA + 4 H+ + Benzoate -> AMP + Diphosphate + Benzoyl-CoA  (cytosol)
   Genes: WP_044186757.1

3. Succinyl:benzoate CoA transferase
   4 H+ + Succinyl-CoA + Benzoate <-> Succinate + Benzoyl-CoA  (cytosol)
   Genes: WP_044192859.1

4. Succinyl:4-hydroxybenzoate CoA transferase
   4-Hydroxybenzoate + Succinyl-CoA <-> Succinate + 4 hydroxybenoyl CoA  (cytosol)
   Genes: WP_044192859.1

5. 4-hydroxybenzoylCoA reducatse
   6 H+ + 4 hydroxybenoyl CoA + Ferredoxin (reduced form 4:2) -> H2O + Benzoyl-CoA + Ferredoxin (oxidized form 4:2)  (cytosol)
   Genes: WP_044188459.1 and WP_044189851.1 and WP_083968902.1

6. VNDH 2, EC 1.2.1.64
   H2O + NAD+ + 4-Hydroxybenzaldehyde -> 4-Hydroxybenzoate + 2 H+ + NADH  (cytosol)
   Genes: WP_044197229.1

7. 4-hydroxybenzoate--coenzyme A ligase, EC 6.2.1.27
   4-Hydroxybenzoate + ATP + CoA -> AMP + Diphosphate + 4 hydroxybenoyl CoA  (cytosol)
   Genes: WP_044186757.1